MapMan bin: Photosynthesis > photophosphorylation > photosystem II > assembly > psbA-translation activator (HCF173)
Species: Olea europaea
Database: MapMan bin assignment (PLAZA 5.0)
Identifier: 1.1.1.3.19
Parent bin: Photosynthesis > photophosphorylation > photosystem II > assembly

Genes assigned to this bin (1):
- Oeu007970.1
